Histidine metabolism in Chryseobacterium halperniae LMG 24401
Subsystem of EMBL GEMs Chryseobacterium halperniae LMG 24401, a genome-scale metabolic model of Chryseobacterium halperniae LMG 24401. It holds 15 reactions and 13 genes.
The model file names no subsystems; reactions are grouped by the subsystem or pathway that their identifiers have in BiGG, VMH, KEGG or MetaCyc, so a group may be only a fragment of its pathway.

- ATP + Alpha-D-Ribose 5-phosphate <-> AMP + H+ + 5-Phospho-alpha-D-ribose 1-diphosphate in the cytosol. Phosphoribosylpyrophosphate synthetase (EC 2.7.6.1), encoded by WP_034973881.1.
- ATP + 5-Phospho-alpha-D-ribose 1-diphosphate -> Diphosphate + 1-(5-Phosphoribosyl)-ATP in the cytosol. ATP phosphoribosyltransferase (EC 2.4.2.17), encoded by WP_034977816.1.
- H2O + 1-(5-Phosphoribosyl)-ATP -> H+ + Diphosphate + 1-(5-Phosphoribosyl)-AMP in the cytosol. Phosphoribosyl-ATP pyrophosphatase (EC 3.6.1.31), encoded by WP_034976680.1 or WP_034977813.1.
- H2O + 1-(5-Phosphoribosyl)-AMP -> 1-(5-Phosphoribosyl)-5-[(5-phosphoribosylamino)methylideneamino]imidazole-4-carboxamide in the cytosol. Phosphoribosyl-AMP cyclohydrolase (EC 3.5.4.19), encoded by WP_034976680.1 or WP_034977813.1.
- 1-(5-Phosphoribosyl)-5-[(5-phosphoribosylamino)methylideneamino]imidazole-4-carboxamide <-> 5-[(5-phospho-1-deoxyribulos-1-ylamino)methylideneamino]-1-(5-phosphoribosyl)imidazole-4-carboxamide in the cytosol. 1-(5-phosphoribosyl)-5-[(5-phosphoribosylamino)methylideneamino)imidazole-4-carboxamide isomerase (EC 5.3.1.16), encoded by WP_034976683.1.
- L-Glutamine + 5-[(5-phospho-1-deoxyribulos-1-ylamino)methylideneamino]-1-(5-phosphoribosyl)imidazole-4-carboxamide -> 5-Amino-1-(5-Phospho-D-ribosyl)imidazole-4-carboxamide + D-erythro-1-(Imidazol-4-yl)glycerol 3-phosphate + L-Glutamate + H+ in the cytosol. Imidazole-glycerol-3-phosphate synthase (EC 4.1.3.-), encoded by WP_034976681.1.
- D-erythro-1-(Imidazol-4-yl)glycerol 3-phosphate -> H2O + 3-(Imidazol-4-yl)-2-oxopropyl phosphate in the cytosol. Imidazoleglycerol-phosphate dehydratase (EC 4.2.1.19), encoded by WP_034976688.1.
- L-Glutamate + 3-(Imidazol-4-yl)-2-oxopropyl phosphate -> 2-Oxoglutarate + L-Histidinol phosphate in the cytosol. Histidinol-phosphate transaminase (EC 2.6.1.9), encoded by WP_034976690.1.
- H2O + L-Histidinol phosphate -> L-Histidinol + Phosphate in the cytosol. Histidinol-phosphatase (EC 3.1.3.15), encoded by WP_034976688.1.
- H2O + L-Histidinol + 2 NAD+ -> 3 H+ + L-Histidine + 2 NADH in the cytosol. Histidinol dehydrogenase (EC 1.1.1.23), encoded by WP_034977813.1.
- L-Histidine -> Ammonium + Urocanate in the cytosol. Histidase r (EC 4.3.1.3), encoded by WP_034972925.1.
- H2O + Urocanate -> 4-Imidazolone-5-propanoate in the cytosol. Urocanase (EC 4.2.1.49), encoded by WP_034974531.1.
- H2O + 4-Imidazolone-5-propanoate -> H+ + N-Formimidoyl-L-glutamate in the cytosol. Imidazolonepropionase (EC 3.5.2.7), encoded by WP_034973314.1.
- 2 H+ + H2O + N-Formimidoyl-L-glutamate -> Ammonia + N-Formyl-L-glutamate in the cytosol. FORGLUIH (EC 3.5.3.13), encoded by WP_083391912.1.
- H2O + N-Formyl-L-glutamate -> Formate + L-Glutamate + 2 H+ in the cytosol. N-Formyl-L-glutamate amidohydrolase (EC 3.5.1.68), encoded by WP_051879805.1.